Organism: Pikeienuella piscinae RR4-56, genome GCF_011044155.1 (Alphaproteobacteria); 2 of 4 orthologous groups of one pathway present.

- FhaC, Two-partner (type Vb) secretion system  protein, HlyB/FhaC/ShlB/HecB family (COG2831): G5B40_RS00550 (WP_165093709.1, 575 aa)
- TamB, Autotransporter translocation and assembly protein TamB (COG2911): G5B40_RS00555 (WP_165093711.1, 2539 aa), G5B40_RS04110 (WP_165095365.1, 1533 aa)
Not found in this genome: Hia (COG5295), EstA (COG5571)

Pathway or system: Type V secretion system.
